One subsystem of EMBL GEMs Millionella massiliensis Marseille P3215, a genome-scale metabolic model of Millionella massiliensis Marseille P3215: 15 reactions and 10 genes.
The model file names no subsystems; reactions are grouped by the subsystem or pathway that their identifiers have in BiGG, VMH, KEGG or MetaCyc, so a group may be only a fragment of its pathway.

1. Acetolactate synthase, EC 2.2.1.6
   H+ + 2 Pyruvate => (S)-2-Acetolactate + CO2  (cytosol)
   Genes: WP_071133542.1 and WP_071133543.1

2. Ketol-acid reductoisomerase (2,3-dihydroxy-3-methylbutanoate), EC 1.1.1.86
   (R)-2,3-Dihydroxy-3-methylbutanoate + Nicotinamide adenine dinucleotide phosphate <=> (S)-2-Acetolactate + H+ + Nicotinamide adenine dinucleotide phosphate - reduced  (cytosol)

3. Dihydroxy-acid dehydratase (2,3-dihydroxy-3-methylbutanoate), EC 4.2.1.9
   (R)-2,3-Dihydroxy-3-methylbutanoate => 3-Methyl-2-oxobutanoate + H2O  (cytosol)
   Genes: WP_071133544.1

4. 2-isopropylmalate synthase, EC 2.3.3.13
   3-Methyl-2-oxobutanoate + Acetyl-CoA + H2O => 3-Carboxy-3-hydroxy-4-methylpentanoate + Coenzyme A + H+  (cytosol)
   Genes: WP_071135150.1 or WP_083377754.1

5. 2-isopropylmalate hydratase, EC 4.2.1.33
   2-Isopropylmaleate + H2O <=> 3-Carboxy-3-hydroxy-4-methylpentanoate  (cytosol)
   Genes: WP_071135151.1 or (WP_071135151.1 and WP_071135152.1)

6. Valine transaminase, EC 2.6.1.6
   2-Oxoglutarate + L-Valine <=> 3-Methyl-2-oxobutanoate + L-Glutamate  (cytosol)
   Genes: WP_071134820.1

7. Isoleucine transaminase, EC 2.6.1.42
   2-Oxoglutarate + L-Isoleucine <=> (S)-3-Methyl-2-oxopentanoate + L-Glutamate  (cytosol)
   Genes: WP_071134820.1

8. Leucine transaminase, EC 2.6.1.67
   2-Oxoglutarate + L-Leucine <=> 4-Methyl-2-oxopentanoate + L-Glutamate  (cytosol)
   Genes: WP_071134820.1

9. 3-isopropylmalate dehydrogenase, EC 1.1.1.85
   3-Carboxy-2-hydroxy-4-methylpentanoate + Nicotinamide adenine dinucleotide => 3-Carboxy-4-methyl-2-oxopentanoate + H+ + Nicotinamide adenine dinucleotide - reduced  (cytosol)
   Genes: WP_071135154.1

10. 2-Oxo-4-methyl-3-carboxypentanoate decarboxylation, EC 1.1.1.85
   3-Carboxy-4-methyl-2-oxopentanoate + H+ => 4-Methyl-2-oxopentanoate + CO2  (cytosol)
   Genes: WP_071135154.1 (can also be spontaneous)

11. 3-isopropylmalate dehydratase, EC 4.2.1.33
   3-Carboxy-2-hydroxy-4-methylpentanoate <=> 2-Isopropylmaleate + H2O  (cytosol)
   Genes: WP_071135151.1 or (WP_071135151.1 and WP_071135152.1)

12. L-threonine deaminase, EC 4.3.1.19
   L-Threonine => 2-Oxobutanoate + Ammonium  (cytosol)
   Genes: WP_071133596.1

13. 2-aceto-2-hydroxybutanoate synthase, EC 2.2.1.6
   2-Oxobutanoate + H+ + Pyruvate => (S)-2-Aceto-2-hydroxybutanoate + CO2  (cytosol)
   Genes: WP_071133542.1 and WP_071133543.1

14. Ketol-acid reductoisomerase (2-Acetolactate), EC 1.1.1.86
   (S)-2-Aceto-2-hydroxybutanoate + H+ + Nicotinamide adenine dinucleotide phosphate - reduced <=> (R)-2,3-Dihydroxy-3-methylpentanoate + Nicotinamide adenine dinucleotide phosphate  (cytosol)

15. Dihydroxy-acid dehydratase (2,3-dihydroxy-3-methylpentanoate), EC 4.2.1.9
   (R)-2,3-Dihydroxy-3-methylpentanoate => (S)-3-Methyl-2-oxopentanoate + H2O  (cytosol)
   Genes: WP_071133544.1

Subsystem: Valine, leucine, and isoleucine metabolism